NAD biosynthesis in Eubacterium siraeum DSM 15702

Genome GCA_025150425.1 (Clostridia); 7 of 9 orthologous groups present.

- NadB, Aspartate oxidase (COG0029; EC 1.4.3.16): NQ549_01830 (UWP25603.1, 493 aa)
- NadA, Quinolinate synthase (COG0379; EC 2.5.1.72): NQ549_07885 (UWP24463.1, 305 aa)
- NadC, Nicotinate-nucleotide pyrophosphorylase (COG0157; EC 2.4.2.19): NQ549_01825 (UWP25602.1, 281 aa)
- PncB, Nicotinate phosphoribosyltransferase (COG1488; EC 6.3.4.21): NQ549_06730 (UWP24244.1, 485 aa)
- NadD, Nicotinate mononucleotide adenylyltransferase (COG1057; EC 2.7.7.18): NQ549_03285 (UWP25887.1, 199 aa)
- NadE, NAD+ synthase (COG0171; EC 6.3.1.5): NQ549_04255 (UWP26060.1, 648 aa)
- PncC, Nicotinamide mononucleotide deamidase (COG1546; EC 3.5.1.42): NQ549_10905 (UWP25027.1, 172 aa)
Not found in this genome: NadR (COG1056), NadR3 (COG3172)
